4 hydroxyphenylacetate catabolism in Romboutsia lituseburensis DSM 797
Subsystem of EMBL GEMs Romboutsia lituseburensis DSM 797, a genome-scale metabolic model of Romboutsia lituseburensis DSM 797. It holds 5 reactions and 1 gene.
The model file names no subsystems; reactions are grouped by the subsystem or pathway that their identifiers have in BiGG, VMH, KEGG or MetaCyc, so a group may be only a fragment of its pathway.

reaction | equation | compartment | EC | gene rule | PMID
2hh24dd hydratase | H2O + 2-Hydroxyhepta-2-4-dienedioate -> 4-Hydroxy-2-ketopimelate | cytosol | - | - | -
4h2kpi Lyase | 4-Hydroxy-2-ketopimelate -> Pyruvate + Succinic semialdehyde | cytosol | 4.1.2.52 | - | -
3 4 dihydroxyphenylacetate 2 3 dioxygenase | O2 + 3-4-Dihydroxyphenylacetate -> H+ + 2-Hydroxy-5-carboxymethylmuconate-Semialdehyde | cytosol | 1.13.11.15 | - | -
4 carboxy 2 hydroxymuconate 6 semialdehyde dehydrogenase | H2O + Nicotinamide adenine dinucleotide + 2-Hydroxy-5-carboxymethylmuconate-Semialdehyde -> 2 H+ + Nicotinamide adenine dinucleotide - reduced + 5-Carboxymethyl-2-hydroxymuconate | cytosol | 1.2.1.60 | WP_092725221.1 | -
5 carboxymethyl 2 hydroxymuconate delta isomerase | 5-Carboxymethyl-2-hydroxymuconate -> 5-Carboxy-2-oxohept-3-enedioate | cytosol | 5.3.3.10 | - | -